Organism: Lotus japonicus
Source: MapMan bin assignment (MapMan store resource 543)

Subcomplex (4):
lotjagi3g1v0552100, lotjagi3g1v0119400_lc, lotjagi3g1v0119500_lc, lotjagi3g1v0119700

NSE1-NSE3-NSE4 subcomplex (4):
lotjagi1g1v0725800, lotjagi5g1v0364200, lotjagi6g1v0191900, lotjagi6g1v0254100

NSE5-NSE6 subcomplex (2):
lotjagi3g1v0485400 lotjagi4g1v0065000

MapMan bin: DNA damage response > homologous recombination repair (HR) > Smc5-Smc6 complex
Identifier: 14.3.4
Parent bin: DNA damage response > homologous recombination repair (HR)
Child terms with annotated genes: DNA damage response > homologous recombination repair (HR) > Smc5-Smc6 complex > NSE2-SMC5-SMC6 subcomplex (4); DNA damage response > homologous recombination repair (HR) > Smc5-Smc6 complex > NSE1-NSE3-NSE4 subcomplex (4); DNA damage response > homologous recombination repair (HR) > Smc5-Smc6 complex > NSE5-NSE6 subcomplex (2)
